Organism: Desulfitobacterium hafniense DCB-2. Proteins placed by automatic annotation (unreviewed entries).

Member: dTDP-4-dehydrorhamnose 3,5-epimerase (EC 5.1.3.13). Genes: Dhaf_4171 (B8FTT7), Dhaf_4471 (B8FVS1)
  dTDP-4-dehydro-6-deoxy-alpha-D-glucose = dTDP-4-dehydro-beta-L-rhamnose [RHEA:16969]
Other members. Genes: Dhaf_4467 (B8FVR8)

Pathway: dTDP-L-rhamnose biosynthesis (carbohydrate biosynthesis) in Desulfitobacterium hafniense DCB-2.
